# KEGG_ABSCISIC-ALDEHYDE_OXIDASE

Organism: Populus trichocarpa
Source: PlantGSEA

abscisic-aldehyde oxidase

Genes (3):
Potri.009G153800, Potri.009G153600, Potri.004G191300
